Pathway: Sulfoquinovose metabolism - Burkholderia mayonis
KEGG pathway buu00566
Organism: Burkholderia mayonis (Prokaryotes > Bacteria > Betaproteobacteria > Burkholderia)
Derived from the reference map by orthology, which does not show that the pathway is active here.

Reactions
- UDP-glucose => UDP-6-sulfoquinovose. UDP-glucose + Sulfite <=> UDP-6-sulfoquinovose + H2O (R05775, EC 3.13.1.1). Catalysed by UDP-sulfoquinovose synthase: WS70_23495.
- (2R)-3-Sulfolactate <=> 3-Sulfopyruvate. (2R)-3-Sulfolactate + NAD+ <=> 3-Sulfopyruvate + NADH + H+ (R07136, EC 1.1.1.37). Catalysed by malate dehydrogenase: WS70_26035.
